Clusters of the STRING functional association network
Organism: Callithrix jacchus

Mixed, incl. Nuclear steroid receptor activity, and Tubby N-terminal: PGR, PGLYRP2, TMEM121, MITD1, SERPINA6, TXNDC9, TUB, MAP3K10, SHBG, PAQR7, EVI5L, PGRMC1, TGFBR3L, GPR150, ENSCJAP00000065203, PGRMC2, GPER1, IDS
Mixed, incl. CECR6/TMEM121 family, and Ami_2: PGLYRP2, TMEM121, MITD1, TXNDC9, IDS
Nuclear steroid receptor activity: PGR, PAQR7, PGRMC1, PGRMC2, GPER1
Peptide chain release factor, and EF-G domain III/V-like: HEMK1, GFM2, MTRF1, GUF1, MTRF1L
Mostly uncharacterized, incl. Ribonuclease H2 complex, and Copine, C-terminal: CNBD1, CPNE3, ZPLD1, OTUD4, RNASEH2A, NEDD9, FKBP10, CIB3, MYO1D, BRICD5, BFAR, CPNE9, TEKT5, GPR37, CPNE1, ARHGEF1, LMBR1L, PDXDC1, HTR5A, TREX1, SPRY4, RCC2, CHD6, KIAA2013, ENSCJAP00000062228, CIB1, ENSCJAP00000064182, NTAN1, C16orf72, RNASEH2B, ENSCJAP00000068827, THOP1, ENSCJAP00000070813, ENSCJAP00000074871, RNASEH2C, WDR27, ENSCJAP00000078540
Mixed, incl. Ribonuclease H2 complex, and Copine, C-terminal: CNBD1, CPNE3, ZPLD1, RNASEH2A, NEDD9, FKBP10, CIB3, BRICD5, CPNE9, GPR37, CPNE1, ARHGEF1, LMBR1L, HTR5A, TREX1, SPRY4, CHD6, ENSCJAP00000062228, CIB1, ENSCJAP00000064182, C16orf72, RNASEH2B, THOP1, ENSCJAP00000070813, RNASEH2C
Mostly uncharacterized, incl. Endomitotic cell cycle, and Prosaposin receptor activity: ZPLD1, NEDD9, FKBP10, CIB3, BRICD5, GPR37, ARHGEF1, LMBR1L, HTR5A, SPRY4, CHD6, CIB1, THOP1
Mixed, incl. Prosaposin receptor activity, and Regulator of G protein signalling-like domain: NEDD9, GPR37, ARHGEF1, HTR5A, CHD6, THOP1
Mixed, incl. Ribonuclease H2 complex, and Copine, C-terminal: CNBD1, CPNE3, RNASEH2A, CPNE9, CPNE1, TREX1, ENSCJAP00000062228, ENSCJAP00000064182, C16orf72, RNASEH2B, ENSCJAP00000070813, RNASEH2C
Ribonuclease H2 complex: RNASEH2A, TREX1, ENSCJAP00000062228, RNASEH2B, RNASEH2C
Mostly uncharacterized, incl. Early endosome to recycling endosome transport, and protein-N-terminal asparagine amidohydrolase activity: OTUD4, MYO1D, BFAR, TEKT5, PDXDC1, RCC2, KIAA2013, NTAN1, ENSCJAP00000068827, ENSCJAP00000074871, WDR27, ENSCJAP00000078540
Mixed, incl. Early endosome to recycling endosome transport, and Negative regulation of interleukin-1-mediated signaling pathway: OTUD4, MYO1D, RCC2, KIAA2013, ENSCJAP00000068827, WDR27
Mostly uncharacterized, incl. DC-STAMP-like protein, and MyBP-C, tri-helix bundle domain: LXN, DUSP13, MYBPC1, SEMA6D, KRT36, TMEM244, SULT6B1, TIPARP, ARHGAP24, SMIM32, DCSTAMP, CTSK, SCN11A, RASGEF1C, CAPN8, CPA4, STK32B, ANKRD2, OCSTAMP, LYZL4, GPR151, TMEM238, MYBPC2, FOXN2, LIMCH1, SLC25A21, C1orf115, TM7SF3, KCNS2, KIF16B, CCDC183, PFKFB1
Mixed, incl. DC-STAMP-like protein, and Cysteine peptidase, cysteine active site: DUSP13, SEMA6D, KRT36, TMEM244, SMIM32, DCSTAMP, CTSK, SCN11A, RASGEF1C, CAPN8, STK32B, OCSTAMP, LYZL4, GPR151, SLC25A21, C1orf115, KCNS2, KIF16B, CCDC183
Mixed, incl. DC-STAMP-like protein, and Integral membrane protein S linking to the trans Golgi network: DUSP13, KRT36, TMEM244, SMIM32, DCSTAMP, CTSK, RASGEF1C, OCSTAMP, LYZL4, C1orf115, KIF16B
Mixed, incl. Integral membrane protein S linking to the trans Golgi network, and Glycoside hydrolase family 22 domain: TMEM244, RASGEF1C, LYZL4, C1orf115, KIF16B
Mixed, incl. Alpha-ketoglutarate transmembrane transporter activity, and Potassium channel, voltage dependent, Kv9: SEMA6D, SCN11A, CAPN8, STK32B, GPR151, SLC25A21, KCNS2, CCDC183
Mixed, incl. MyBP-C, tri-helix bundle domain, and Latexin: LXN, MYBPC1, SULT6B1, TIPARP, ARHGAP24, CPA4, ANKRD2, TMEM238, MYBPC2, FOXN2, LIMCH1, TM7SF3, PFKFB1
Mixed, incl. Myosin II heavy chain binding, and Forkhead box protein N2-4-like: TIPARP, ANKRD2, FOXN2, LIMCH1, PFKFB1
Mixed, incl. Endoplasmic reticulum vesicle transporter, and 60Kd inner membrane protein: TRIT1, F7DSR4_CALJA, GTPBP3, MTO1, GTPBP6, COX18, ERGIC1, ERGIC3, ERGIC2, TRMU
Endoplasmic reticulum vesicle transporter, and tRNA methyl transferase HUP domain: GTPBP3, MTO1, ERGIC3, ERGIC2, TRMU
JAK-STAT signaling pathway: IFNAR1, STAT3, STAT5B, STAT5A, IL2RB, IL21, STAT1, IL9, TYK2, IL13RA2, IRF9, IL9R, IL3, CSF2, IL5, IL13, IL10RA, IL4, JAK1, IL7R, IL10, IL15RA, IFNLR1, IL22RA1, SOCS3, H9KXS7_CALJA, IL21R, JAK2, IFNGR2, IL15, IFNG, IL13RA1, IL2, JAK3, IL2RA, CISH, ENSCJAP00000065441, LOC100390201, IL7, IL5RA, CSF2RB, IFNB1, SOCS2, STAT2, SOCS1, IL10RB, STAT6, IL4R, IL22, IFNGR1, TP53BP2, IL28B, IL2RG
Mixed, incl. Regulation of IFNA/IFNB signaling, and Tissue factor: IFNAR1, STAT3, STAT5B, STAT5A, STAT1, TYK2, IRF9, IL10RA, JAK1, IL10, IFNLR1, IL22RA1, SOCS3, H9KXS7_CALJA, JAK2, IFNGR2, IFNG, CISH, ENSCJAP00000065441, LOC100390201, IFNB1, SOCS2, STAT2, SOCS1, IL10RB, IL22, IFNGR1, TP53BP2, IL28B
Tissue factor, and Antiviral defense: IL10RA, JAK1, IL10, IFNLR1, IL22RA1, H9KXS7_CALJA, IFNGR2, IFNG, LOC100390201, IL10RB, IL22, IFNGR1, TP53BP2, IL28B
Interleukin-10, conserved site, and Tissue factor: IL10RA, JAK1, IL10, IL22RA1, IL10RB, IL22
Antiviral defense, and Interferon receptor activity: H9KXS7_CALJA, IFNGR2, IFNG, LOC100390201, IFNGR1
Regulation of IFNA/IFNB signaling, and Growth hormone receptor signaling pathway via JAK-STAT: IFNAR1, STAT3, STAT5B, STAT5A, STAT1, TYK2, IRF9, SOCS3, JAK2, CISH, IFNB1, SOCS2, STAT2, SOCS1
PTK6 Activates STAT3, and interleukin-12 receptor binding: STAT3, SOCS3, JAK2, SOCS2, SOCS1
ISGF3 complex, and Interferon binding: IFNAR1, STAT1, TYK2, IRF9, STAT2
Interleukin-2 family signaling, and Short hematopoietin receptor, family 2, conserved site: IL2RB, IL21, IL9, IL13RA2, IL9R, IL3, CSF2, IL5, IL13, IL4, IL7R, IL15RA, IL21R, IL15, IL13RA1, IL2, JAK3, IL2RA, IL7, IL5RA, CSF2RB, STAT6, IL4R, IL2RG
Mixed, incl. Short hematopoietin receptor, family 1, conserved site, and Tyrosine phosphorylation of STAT protein: IL2RB, IL21, IL9, IL13RA2, IL9R, IL13, IL4, IL7R, IL15RA, IL21R, IL15, IL13RA1, IL2, JAK3, IL2RA, IL7, STAT6, IL4R, IL2RG
Response to interleukin-15, and Short hematopoietin receptor, family 1, conserved site: IL2RB, IL9, IL9R, IL7R, IL15RA, IL15, IL2, JAK3, IL2RA, IL7, IL2RG
interleukin-2 binding, and Cellular response to interleukin-15: IL2RB, IL15RA, IL15, IL2, IL2RA, IL2RG
Interleukins 4 and 13, and Short hematopoietin receptor, family 2, conserved site: IL13RA2, IL13, IL4, IL13RA1, STAT6, IL4R
Granulocyte macrophage colony-stimulating factor receptor complex, and interleukin-5 receptor binding: IL3, CSF2, IL5, IL5RA, CSF2RB
Interleukin-6 family signaling, and Somatotropin hormone, conserved site: IL11, CSF3R, IL6ST, PRL, LIFR, LIF, PRLR, GH1P6, IL6, F7BYU4_CALJA, IL6R, CLCF1, CTF1, CNTFR, IL11RA, GH1, GHR, LOC100411779, GH1P5
Interleukin-6 family signaling: IL11, IL6ST, LIFR, LIF, IL6, F7BYU4_CALJA, IL6R, CLCF1, CTF1, CNTFR, IL11RA
interleukin-6 receptor complex, and Spongiotrophoblast differentiation: IL6ST, LIFR, LIF, IL6, IL6R
Somatotropin hormone, conserved site, and Growth hormone/erythropoietin receptor, ligand binding: PRL, PRLR, GH1P6, GH1, GHR, GH1P5
Positive regulation of NK T cell activation, and interleukin-27 receptor binding: IL12A, IL27RA, IL27, EBI3, IL12B, IL23R, IL12RB2, IL12RB1, IL23A, STAT4
